A KEGG organism pathway
Organism: Staphylococcus carnosus subsp. carnosus (Prokaryotes > Bacteria > Bacilli > Staphylococcus)
Derived from the reference map by orthology, which does not show that the pathway is active here.

Genes:
rpoB (SCA_0199): RNA polymerase beta chain [K03043; EC 2.7.7.6]
rpoC (SCA_0200): RNA polymerase beta-prime chain [K03046; EC 2.7.7.6]
rpoA (SCA_1709): DNA-directed RNA polymerase alpha chain [K03040; EC 2.7.7.6]
SCA_0827: putative DNA-directed RNA polymerase subunit omega [K03060; EC 2.7.7.6]
SCA_1631: hypothetical protein [K03048]

This pathway is RNA polymerase - Staphylococcus carnosus subsp. carnosus.
KEGG pathway sca03020
Class: Genetic Information Processing > Transcription
